Organism: Beta vulgaris
Source: MapMan bin assignment (PLAZA 5.0)

Symbiosis signalling pathway (11):
EL10Ac1g01940, EL10Ac1g02163, EL10Ac3g06838, EL10Ac4g09514, EL10Ac4g10382, EL10Ac5g12952, EL10Ac6g14107, EL10Ac6g14174, EL10Ac6g14363, EL10Ac6g14874, EL10Ac9g21243

MapMan bin: External stimuli response > symbiont
Identifier: 26.10
Parent bin: External stimuli response
Child terms with annotated genes: External stimuli response > symbiont > symbiosis signalling pathway (11)
